One subsystem of EMBL GEMs Komagataeibacter medellinensis NBRC 3288, a genome-scale metabolic model of Komagataeibacter medellinensis NBRC 3288: 3 reactions and 2 genes.
The model file names no subsystems; reactions are grouped by the subsystem or pathway that their identifiers have in BiGG, VMH, KEGG or MetaCyc, so a group may be only a fragment of its pathway.

reaction | equation | compartment | EC | gene rule | PMID
L-2,3,4,5-tetrahydrodipicolinate N2-acetyltransferase | Acetyl-CoA + H2O + 2,3,4,5-Tetrahydrodipicolinate -> CoA + N-Acetyl-L-2-amino-6-oxopimelate | cytosol | 2.3.1.89 | WP_014105788.1 | -
E N-acetyl-L,L-diaminopimelate aminotransferase | L-Glutamate + N-Acetyl-L-2-amino-6-oxopimelate <-> 2-Oxoglutarate + N6-Acetyl-LL-2,6-diaminoheptanedioate | cytosol | 2.6.1.- | WP_041247674.1 | -
N-acetyl-L,L-diaminopimelate deacetylase | H2O + N6-Acetyl-LL-2,6-diaminoheptanedioate <-> LL-2,6-Diaminoheptanedioate + Acetate | cytosol | 3.5.1.47 | - | -

Subsystem: Lysine biosynthesis